A KEGG organism pathway
Organism: Fructobacillus americanaquae (Prokaryotes > Bacteria > Bacilli > Fructobacillus)
Derived from the reference map by orthology, which does not show that the pathway is active here.

Genes:
- mfd (M3M36_05000): transcription-repair coupling factor [K03723; EC 5.6.2.4]
- uvrA (M3M36_05520): excinuclease ABC subunit UvrA [K03701]
- uvrB (M3M36_05515): excinuclease ABC subunit UvrB [K03702]
- uvrC (M3M36_05705): excinuclease ABC subunit UvrC [K03703]
- M3M36_04015: AAA family ATPase [K03657; EC 5.6.2.4]
- pcrA (M3M36_05895): DNA helicase PcrA [K03657; EC 5.6.2.4]
- polA (M3M36_06610): DNA polymerase I [K02335; EC 2.7.7.7]
- ligA (M3M36_05900): NAD-dependent DNA ligase LigA [K01972; EC 6.5.1.2]

This pathway is Nucleotide excision repair - Fructobacillus americanaquae.
KEGG pathway fru03420
Class: Genetic Information Processing > Replication and repair
